Glycine and Serine Metabolism in Chitinophaga arvensicola DSM 3695
Subsystem of EMBL GEMs Chitinophaga arvensicola DSM 3695, a genome-scale metabolic model of Chitinophaga arvensicola DSM 3695. It holds 10 reactions and 15 genes.
The model file names no subsystems; reactions are grouped by the subsystem or pathway that their identifiers have in BiGG, VMH, KEGG or MetaCyc, so a group may be only a fragment of its pathway.

- Nicotinamide adenine dinucleotide phosphate + D-Serine <-> 2-Aminomalonate semialdehyde + H+ + Nicotinamide adenine dinucleotide phosphate - reduced in the cytosol. D-serine dehydrogenase, encoded by WP_089893049.1.
- Nicotinamide adenine dinucleotide phosphate + L-Serine <-> 2-Aminomalonate semialdehyde + H+ + Nicotinamide adenine dinucleotide phosphate - reduced in the cytosol. L-serine dehydrogenase (EC 1.1.1.276), encoded by WP_089893049.1 or WP_089896940.1.
- ATP + (R)-Glycerate -> D-Glycerate 2-phosphate + ADP + H+ in the cytosol. Glycerate kinase (EC 2.7.1.31), encoded by WP_089903501.1.
- 3-Phospho-D-glycerate + Nicotinamide adenine dinucleotide -> 3-Phosphohydroxypyruvate + H+ + Nicotinamide adenine dinucleotide - reduced in the cytosol. Phosphoglycerate dehydrogenase (EC 1.1.1.95), encoded by WP_089889160.1 or WP_089896653.1 or WP_089897192.1.
- 3-Phosphohydroxypyruvate + L-Glutamate -> 2-Oxoglutarate + O-Phospho-L-serine in the cytosol. Phosphoserine transaminase (EC 2.6.1.52), encoded by WP_089889384.1.
- H2O + O-Phospho-L-serine -> Phosphate + L-Serine in the cytosol. Phosphoserine phosphatase (L-serine) (EC 3.1.3.3), encoded by WP_089891680.1 or WP_089897261.1.
- L-Serine + 5,6,7,8-Tetrahydrofolate <-> Glycine + H2O + 5,10-Methylenetetrahydrofolate in the cytosol. Glycine hydroxymethyltransferase, reversible (EC 2.1.2.1), encoded by WP_089892168.1 or WP_089896702.1.
- Acetyl-CoA + Glycine <-> L-2-Amino-3-oxobutanoate + Coenzyme A in the cytosol. Glycine C-acetyltransferase (EC 2.3.1.37), encoded by WP_089890030.1 or WP_089903116.1.
- L-Serine -> Ammonium + Pyruvate in the cytosol. L-serine deaminase (EC 4.3.1.19), encoded by WP_089900873.1.
- Nicotinamide adenine dinucleotide + L-Threonine -> L-2-Amino-3-oxobutanoate + H+ + Nicotinamide adenine dinucleotide - reduced in the cytosol. L-threonine dehydrogenase (EC 1.1.1.103), encoded by WP_089904231.1.